# O-Antigen nucleotide sugar biosynthesis - Vibrio paracholerae
KEGG pathway vpl00541
Organism: Vibrio paracholerae (Prokaryotes > Bacteria > other Gammaproteobacteria > Vibrio)
Derived from the reference map by orthology, which does not show that the pathway is active here.
Class: Metabolism > Glycan biosynthesis and metabolism

UDP-QuiNAc biosynthesis, UDP-GlcNAc => UDP-QuiNAc (module M01009, complete in this genome):
Step 1: UDP-N-acetyl-alpha-D-glucosamine => UDP-2-acetamido-4-dehydro-2,6-dideoxyglucose. UDP-N-acetyl-alpha-D-glucosamine <=> UDP-2-acetamido-4-dehydro-2,6-dideoxyglucose + H2O (R10266, EC 4.2.1.135). Catalysed by UDP-N-acetylglucosamine 4,6-dehydratase: capD (SA104470976_02471).
Step 2: UDP-2-acetamido-4-dehydro-2,6-dideoxyglucose => UDP-2-acetamido-2,6-dideoxy-alpha-D-glucose. UDP-2-acetamido-4-dehydro-2,6-dideoxyglucose + NADPH + H+ <=> UDP-2-acetamido-2,6-dideoxy-alpha-D-glucose + NADP+ (R12556, EC 1.1.1.426). Catalysed by UDP-N-acetyl-alpha-D-quinovosamine dehydrogenase: SA104470976_02473. Alternatively: UDP-2-acetamido-4-dehydro-2,6-dideoxyglucose + NADH + H+ <=> UDP-2-acetamido-2,6-dideoxy-alpha-D-glucose + NAD+ (R12760, EC 1.1.1.426). Catalysed by UDP-N-acetyl-alpha-D-quinovosamine dehydrogenase: SA104470976_02473.

UDP-ManNAcA biosynthesis, UDP-GlcNAc => UDP-ManNAcA (module M01014, complete in this genome):
Step 1: UDP-N-acetyl-alpha-D-glucosamine <=> UDP-N-acetyl-D-mannosamine (R00420, EC 5.1.3.14). Catalysed by UDP-N-acetylglucosamine 2-epimerase (non-hydrolysing): wecB (SA104470976_01848).
Step 2: UDP-N-acetyl-D-mannosamine => UDP-N-acetyl-D-mannosaminouronate. UDP-N-acetyl-D-mannosamine + 2 NAD+ + H2O <=> UDP-N-acetyl-D-mannosaminouronate + 2 NADH + 2 H+ (R03317, EC 1.1.1.336). Catalysed by UDP-N-acetyl-D-mannosaminuronic acid dehydrogenase: wecC (SA104470976_01847).

Further reactions:
UDP-N-acetyl-alpha-D-glucosamine => UDP-2-acetamido-2,6-dideoxy-beta-L-arabino-hexos-4-ulose. UDP-N-acetyl-alpha-D-glucosamine <=> UDP-2-acetamido-2,6-dideoxy-beta-L-arabino-hexos-4-ulose + H2O (R09697, EC 4.2.1.115). Catalysed by UDP-N-acetylglucosamine 4,6-dehydratase: pseB (SA104470976_02489).
UDP-glucose => UDP-glucuronate. UDP-glucose + H2O + 2 NAD+ <=> UDP-glucuronate + 2 NADH + 2 H+ (R00286, EC 1.1.1.22). Catalysed by UDPglucose 6-dehydrogenase: ugd (SA104470976_03520).
Pseudaminic acid => CMP-pseudaminic acid. Pseudaminic acid + CTP <=> CMP-pseudaminic acid + Diphosphate (R09843, EC 2.7.7.81). Catalysed by pseudaminic acid cytidylyltransferase: pseF (SA104470976_02487).
D-Glucose 1-phosphate <=> UDP-glucose. UTP + D-Glucose 1-phosphate <=> Diphosphate + UDP-glucose (R00289, EC 2.7.7.9). Catalysed by UTP--glucose-1-phosphate uridylyltransferase: galU (SA104470976_02319).
N-Acetyl-alpha-D-glucosamine 1-phosphate => UDP-N-acetyl-alpha-D-glucosamine. UTP + N-Acetyl-alpha-D-glucosamine 1-phosphate <=> Diphosphate + UDP-N-acetyl-alpha-D-glucosamine (R00416, EC 2.7.7.23). Catalysed by bifunctional UDP-N-acetylglucosamine pyrophosphorylase / glucosamine-1-phosphate N-acetyltransferase: glmU_1 (SA104470976_02696).

Other genes on the map:
galE (SA104470976_03515): UDP-glucose 4-epimerase [K01784; EC 5.1.3.2]
manA (SA104470976_01543): mannose-6-phosphate isomerase [K01809; EC 5.3.1.8]
pgcA (SA104470976_02932): phosphoglucomutase/phosphomannomutase alpha/beta/subunit [K01840; EC 5.4.2.8]

Modules complete in this genome:
CMP-KDO biosynthesis, ribulose-5P => CMP-KDO (M00063)
ADP-LDmanHep biosynthesis, sedoheptulose-7P => ADP-LDmanHep (M00064)
UDP-QuiNAc biosynthesis, UDP-GlcNAc => UDP-QuiNAc (M01009)
UDP-ManNAcA biosynthesis, UDP-GlcNAc => UDP-ManNAcA (M01014)
